L-lysine biosynthesis via DAP pathway in Pirellula staleyi DSM 6068

Class: Amino-acid biosynthesis. Proteins placed by automatic annotation (unreviewed entries).

Sub-pathway: (S)-tetrahydrodipicolinate from L-aspartate
Step 1 of 4: aspartate kinase (EC 2.7.2.4). Genes: Psta_4303 (D2R4Y9)
  L-aspartate + ATP = 4-phospho-L-aspartate + ADP [RHEA:23776]
Step 2 of 4: aspartate-semialdehyde dehydrogenase (EC 1.2.1.11). Genes: Psta_4218 (D2R417)
  L-aspartate 4-semialdehyde + phosphate + NADP(+) = 4-phospho-L-aspartate + NADPH + H(+) [RHEA:24284]
Step 3 of 4: 4-hydroxy-tetrahydrodipicolinate synthase (EC 4.3.3.7). Genes: dapA (Psta_3039, D2R9F4)
  L-aspartate 4-semialdehyde + pyruvate = (2S,4S)-4-hydroxy-2,3,4,5-tetrahydrodipicolinate + H2O + H(+) [RHEA:34171]
Step 4 of 4: 4-hydroxy-tetrahydrodipicolinate reductase (EC 1.17.1.8). Genes: dapB (Psta_0616, D2R4F5)
  (S)-2,3,4,5-tetrahydrodipicolinate + NADP(+) + H2O = (2S,4S)-4-hydroxy-2,3,4,5-tetrahydrodipicolinate + NADPH + H(+) [RHEA:35331]
  (S)-2,3,4,5-tetrahydrodipicolinate + NAD(+) + H2O = (2S,4S)-4-hydroxy-2,3,4,5-tetrahydrodipicolinate + NADH + H(+) [RHEA:35323]

Sub-pathway: DL-2,6-diaminopimelate from LL-2,6-diaminopimelate
Step 1 of 1: diaminopimelate epimerase (EC 5.1.1.7). Genes: dapF (Psta_3974, D2R217)
  (2S,6S)-2,6-diaminopimelate = meso-2,6-diaminopimelate [RHEA:15393]

Sub-pathway: L-lysine from DL-2,6-diaminopimelate
Step 1 of 1: diaminopimelate decarboxylase (EC 4.1.1.20). Genes: lysA (Psta_0151, D2R0H9)
  meso-2,6-diaminopimelate + H(+) = L-lysine + CO2 [RHEA:15101]
